Menaquinone biosynthesis in Piprites chloris

Class: Quinol/quinone metabolism. Proteins placed by automatic annotation (unreviewed entries).

Member: 4-hydroxybenzoate polyprenyltransferase (EC 2.5.1.39). Genes: Ubiad1 (PIPCHL_R07784, A0A7L0IZK4)
  menadiol + (2E,6E,10E)-geranylgeranyl diphosphate = menaquinol-4 + diphosphate [RHEA:74083]
  all-trans-decaprenyl diphosphate + 4-hydroxybenzoate = 4-hydroxy-3-(all-trans-decaprenyl)benzoate + diphosphate [RHEA:44564]
